TCA cycle, glyoxylate bypass in Elioraea tepida MS-P2

Genome GCF_019203965.1 (Alphaproteobacteria); 2 of 2 orthologous groups present.

- AceA, Isocitrate lyase (COG2224; EC 4.1.3.1): KO353_RS06665 (WP_218287285.1, 455 aa)
  D-threo-isocitrate = glyoxylate + succinate
- AceB, Malate synthase (COG2225; EC 2.3.3.9): KO353_RS11165 (WP_218287362.1, 718 aa)
  glyoxylate + acetyl-CoA + H2O = (S)-malate + CoA + H(+)
